One subsystem of EMBL GEMs Mycobacterium saskatchewanense DSM 44616, a genome-scale metabolic model of Mycobacterium saskatchewanense DSM 44616: 4 reactions and 6 genes.
The model file names no subsystems; reactions are grouped by the subsystem or pathway that their identifiers have in BiGG, VMH, KEGG or MetaCyc, so a group may be only a fragment of its pathway.

1. 2-oxoglutarate synthase (rev), EC 1.2.7.3
   2-Oxoglutarate + CoA + H+ + Oxidized ferredoxin -> CO2 + Succinyl-CoA + Reduced ferredoxin  (cytosol)

2. Pyruvate carboxylase, EC 6.4.1.1
   ATP + Bicarbonate + Pyruvate -> ADP + H+ + Oxaloacetate + Phosphate  (cytosol)
   Genes: WP_085253921.1 or G6N56_RS27440 or G6N56_RS04460 or dut

3. Pyruvate dehydrogenase (dihydrolipoamide dehydrogenase) reversible, EC 1.8.1.4
   NAD+ + Dihydrolipoamide -> H+ + NADH + Lipoamide  (cytosol)
   Genes: WP_085255896.1 or lpdA

4. Oxoglutarate dehydrogenase (lipoamide), EC 1.2.4.2
   2-Oxoglutarate + H+ + Lipoamide <-> CO2 + S Succinyldihydrolipoamide  (cytosol)

Subsystem: TCA cycle